Lipopolysaccharide biosynthesis - Isosphaera pallida
KEGG pathway ipa00540
Organism: Isosphaera pallida (Prokaryotes > Bacteria > Planctomycetota > Isosphaera)
Genes are placed on KEGG's reference pathway by orthology. The organism may not use every step.
Class: Metabolism > Glycan biosynthesis and metabolism

[KDO2-lipid A biosynthesis, Raetz pathway, LpxL-LpxM type (module M00060, partly present)]
(1) UDP-N-acetyl-alpha-D-glucosamine => UDP-3-O-(3-hydroxytetradecanoyl)-N-acetylglucosamine. (3R)-3-Hydroxytetradecanoyl-[acyl-carrier protein] + UDP-N-acetyl-alpha-D-glucosamine <=> Acyl-carrier protein + UDP-3-O-(3-hydroxytetradecanoyl)-N-acetylglucosamine (R04567, EC 2.3.1.129). Catalysed by UDP-N-acetylglucosamine acyltransferase: Isop_0751, Isop_3621.
(2) UDP-3-O-(3-hydroxytetradecanoyl)-N-acetylglucosamine => UDP-3-O-(3-hydroxytetradecanoyl)-D-glucosamine. UDP-3-O-(3-hydroxytetradecanoyl)-N-acetylglucosamine + H2O <=> UDP-3-O-(3-hydroxytetradecanoyl)-D-glucosamine + Acetate (R04587, EC 3.5.1.108). Catalysed by UDP-3-O-[3-hydroxymyristoyl] N-acetylglucosamine deacetylase / 3-hydroxyacyl-[acyl-carrier-protein] dehydratase: Isop_0750.
(3) UDP-3-O-(3-hydroxytetradecanoyl)-D-glucosamine => UDP-2,3-bis(3-hydroxytetradecanoyl)glucosamine. UDP-3-O-(3-hydroxytetradecanoyl)-D-glucosamine + (3R)-3-Hydroxytetradecanoyl-[acyl-carrier protein] <=> UDP-2,3-bis(3-hydroxytetradecanoyl)glucosamine + Acyl-carrier protein (R04550, EC 2.3.1.191). Catalysed by UDP-3-O-[3-hydroxymyristoyl] glucosamine N-acyltransferase: Isop_0319.
(4) UDP-2,3-bis(3-hydroxytetradecanoyl)glucosamine => Lipid X. UDP-2,3-bis(3-hydroxytetradecanoyl)glucosamine + H2O <=> UMP + Lipid X (R04549, EC 3.6.1.54). Catalysed by UDP-2,3-diacylglucosamine hydrolase: Isop_1790; UDP-2,3-diacylglucosamine hydrolase: Isop_0318.
(5) UDP-2,3-bis(3-hydroxytetradecanoyl)glucosamine + Lipid X => Lipid A disaccharide. UDP-2,3-bis(3-hydroxytetradecanoyl)glucosamine + Lipid X <=> UDP + Lipid A disaccharide (R04606, EC 2.4.1.182). Catalysed by lipid-A-disaccharide synthase: Isop_3496.
(6) Lipid A disaccharide => 2,3,2'3'-Tetrakis(3-hydroxytetradecanoyl)-D-glucosaminyl-1,6-beta-D-glucosamine 1,4'-bisphosphate. ATP + Lipid A disaccharide <=> ADP + 2,3,2'3'-Tetrakis(3-hydroxytetradecanoyl)-D-glucosaminyl-1,6-beta-D-glucosamine 1,4'-bisphosphate (R04657, EC 2.7.1.130). Catalysed by tetraacyldisaccharide 4'-kinase: Isop_1280.
(7) 2,3,2'3'-Tetrakis(3-hydroxytetradecanoyl)-D-glucosaminyl-1,6-beta-D-glucosamine 1,4'-bisphosphate => 3-Deoxy-D-manno-octulosonyl-lipid IV(A). 2,3,2'3'-Tetrakis(3-hydroxytetradecanoyl)-D-glucosaminyl-1,6-beta-D-glucosamine 1,4'-bisphosphate + CMP-3-deoxy-D-manno-octulosonate <=> 3-Deoxy-D-manno-octulosonyl-lipid IV(A) + CMP (R04658, EC 2.4.99.12). Catalysed by 3-deoxy-D-manno-octulosonic-acid transferase: Isop_2778.
(8) 3-Deoxy-D-manno-octulosonyl-lipid IV(A) => KDO2-lipid IVA. 3-Deoxy-D-manno-octulosonyl-lipid IV(A) + CMP-3-deoxy-D-manno-octulosonate <=> KDO2-lipid IVA + CMP (R05074, EC 2.4.99.13). Catalysed by 3-deoxy-D-manno-octulosonic-acid transferase: Isop_2778.
(9) KDO2-lipid IVA => Lauroyl-KDO2-lipid IV(A). Dodecanoyl-[acyl-carrier protein] + KDO2-lipid IVA <=> Lauroyl-KDO2-lipid IV(A) + Acyl-carrier protein (R05146, EC 2.3.1.241). Catalysed by Kdo2-lipid IVA lauroyltransferase/acyltransferase: Isop_1337.
(10) Lauroyl-KDO2-lipid IV(A) => KDO2-lipid A. Reaction R05075. No gene is listed for this step.

[Further reactions]
  D-Arabinose 5-phosphate => 3-Deoxy-D-manno-octulosonate 8-phosphate. 3-Deoxy-D-manno-octulosonate 8-phosphate + Orthophosphate <=> Phosphoenolpyruvate + D-Arabinose 5-phosphate + H2O (R03254, EC 2.5.1.55). Catalysed by 2-dehydro-3-deoxyphosphooctonate aldolase (KDO 8-P synthase): Isop_2040.
  3-Deoxy-D-manno-octulosonate 8-phosphate => 3-Deoxy-D-manno-octulosonate. 3-Deoxy-D-manno-octulosonate 8-phosphate + H2O <=> 3-Deoxy-D-manno-octulosonate + Orthophosphate (R03350, EC 3.1.3.45). Catalysed by 3-deoxy-D-manno-octulosonate 8-phosphate phosphatase (KDO 8-P phosphatase): Isop_0132.
  3-Deoxy-D-manno-octulosonate => CMP-3-deoxy-D-manno-octulosonate. CTP + 3-Deoxy-D-manno-octulosonate <=> Diphosphate + CMP-3-deoxy-D-manno-octulosonate (R03351, EC 2.7.7.38). Catalysed by 3-deoxy-manno-octulosonate cytidylyltransferase (CMP-KDO synthetase): Isop_0530.
  Sedoheptulose 7-phosphate <=> D-glycero-beta-D-manno-Heptose 7-phosphate (R05645, EC 5.3.1.28). Catalysed by D-sedoheptulose 7-phosphate isomerase: Isop_0828.
  D-glycero-beta-D-manno-Heptose 7-phosphate => D-glycero-beta-D-manno-Heptose 1,7-bisphosphate. ATP + D-glycero-beta-D-manno-Heptose 7-phosphate <=> ADP + D-glycero-beta-D-manno-Heptose 1,7-bisphosphate (R05646, EC 2.7.1.167). Catalysed by D-beta-D-heptose 7-phosphate kinase / D-beta-D-heptose 1-phosphate adenosyltransferase: D-alpha (Isop_1756).
  D-glycero-beta-D-manno-Heptose 1-phosphate => ADP-D-glycero-beta-D-manno-heptose. ATP + D-glycero-beta-D-manno-Heptose 1-phosphate <=> Diphosphate + ADP-D-glycero-beta-D-manno-heptose (R05644, EC 2.7.7.70). Catalysed by D-beta-D-heptose 7-phosphate kinase / D-beta-D-heptose 1-phosphate adenosyltransferase: D-alpha.
  ADP-D-glycero-beta-D-manno-heptose <=> ADP-L-glycero-beta-D-manno-heptose (R05176, EC 5.1.3.20). Catalysed by ADP-L-glycero-D-manno-heptose 6-epimerase: Isop_1095.
  Sedoheptulose 7-phosphate <=> D-glycero-alpha-D-manno-Heptose 7-phosphate (R09769, EC 5.3.1.28). Catalysed by D-sedoheptulose 7-phosphate isomerase: Isop_0828.
  Octadecanoyl-[acyl-carrier protein] + H. pylori KDO2-lipid IVA <=> Stearoyl-KDO2-lipid IVA + Acyl-carrier protein (R12193, EC 2.3.1.-). Catalysed by Kdo2-lipid IVA lauroyltransferase/acyltransferase: Isop_1337.
  D-Arabinose 5-phosphate <=> D-Ribulose 5-phosphate (R01530, EC 5.3.1.13). Catalysed by arabinose-5-phosphate isomerase: Isop_0131.
  3-Deoxy-D-manno-octulosonyl-lipid IV(A) + CMP-3-deoxy-D-manno-octulosonate <=> Di[3-deoxy-D-manno-octulosonyl]-lipid IV(A) + CMP (R06285, EC 2.4.99.13). Catalysed by 3-deoxy-D-manno-octulosonic-acid transferase: Isop_2778.

[Other genes on the map]
  Isop_3060: lipopolysaccharide heptosyltransferase I [K02841; EC 2.4.99.23]
  Isop_1281: lipopolysaccharide heptosyltransferase II [K02843; EC 2.4.99.24]
  Isop_0825: glycosyl transferase group 1 [K02844; EC 2.4.1.-]
